Chlorophyll a biosynthesis I

Organism: Cannabis sativa
Source: Plant Reactome R-CSC-1119412

Inferred computationally, by protein orthology, from the curated rice pathway; names of forms and residue numbers follow that pathway's proteins.

Parent pathway: Cofactor biosyntheses

Steps:

Step 1: chlorophyllide a+phytyl-PP->chlorophyll a+diphosphate
Reaction: chlorophyllide a + phytyl-PP → chlorophyll a + PPi
Takes place in: plastid stroma
Enzyme or catalyst: LOC115697046, chlorophyll synthetase activity (EC 2.5.1.62)
Where:
  phytyl-PP = (E)-3,7,11,15-tetramethylhexadec-2-en-1-yl diphosphate

Participating genes (1): LOC115697046